Transport, Outer Membrane Porin in Streptomyces wuyuanensis CGMCC 4 7042
Subsystem of EMBL GEMs Streptomyces wuyuanensis CGMCC 4 7042, a genome-scale metabolic model of Streptomyces wuyuanensis CGMCC 4 7042. It holds 90 reactions and 2 genes.
The model file names no subsystems; reactions are grouped by the subsystem or pathway that their identifiers have in BiGG, VMH, KEGG or MetaCyc, so a group may be only a fragment of its pathway.

1. 23cAMP transport via diffusion (extracellular to periplasm) (23CAMPtex)
   2',3'-Cyclic AMP [extracellular space] <=> 2',3'-Cyclic AMP [periplasm]

2. 23cCMP transport via diffusion (extracellular to periplasm) (23CCMPtex)
   2',3'-Cyclic CMP [extracellular space] <=> 2',3'-Cyclic CMP [periplasm]

3. 23cGMP transport via diffusion (extracellular to periplasm) (23CGMPtex)
   2',3'-Cyclic GMP [extracellular space] <=> 2',3'-Cyclic GMP [periplasm]

4. 23cUMP transport via diffusion (extracellular to periplasm) (23CUMPtex)
   2',3'-Cyclic UMP [extracellular space] <=> 2',3'-Cyclic UMP [periplasm]

5. 3 hydroxyphenylacetic acid transport via diffusion extracellular to periplasm (3hoxpactex)
   3 Hydroxyphenylacetic acid [extracellular space] <=> 3 Hydroxyphenylacetic acid [periplasm]
   Genes: BLT82_RS30140

6. LalaDgluMdap (tripeptide) transport via diffusion (extracellular to periplasm) (3PEPTtex)
   L-alanine-D-glutamate-meso-2,6-diaminoheptanedioate [extracellular space] <=> L-alanine-D-glutamate-meso-2,6-diaminoheptanedioate [periplasm]

7. N-Acetyl-D-glucosamine transport via diffusion (extracellular to periplasm) (ACGAtex)
   N-Acetyl-D-glucosamine [extracellular space] <=> N-Acetyl-D-glucosamine [periplasm]

8. Acetate transport via diffusion (extracellular to periplasm) (ACtex)
   Acetate [extracellular space] <=> Acetate [periplasm]
   Genes: BLT82_RS04075

9. Adenine transport via diffusion (extracellular to periplasm) (ADEtex)
   Adenine [extracellular space] <=> Adenine [periplasm]

10. Agmatine transport via diffusion (extracellular to periplasm) (AGMtex)
   Agmatine [extracellular space] <=> Agmatine [periplasm]

11. AMP transport via diffusion (extracellular to periplasm) (AMPtex)
   AMP [extracellular space] <=> AMP [periplasm]

12. GlcNAc-anhMurNAc transport via diffusion (extracellular to periplasm) (ANHGMtex)
   N-Acetyl-D-glucosamine(anhydrous)N-Acetylmuramic acid [extracellular space] <=> N-Acetyl-D-glucosamine(anhydrous)N-Acetylmuramic acid [periplasm]

13. Arsenite transport via diffusion (extracellular to periplasm) (ASO3tex)
   Arsenite [extracellular space] <=> Arsenite [periplasm]

14. Butanesulfonate transport via diffusion (extracellular to periplasm) (BUTSO3tex)
   Butanesulfonate [extracellular space] <=> Butanesulfonate [periplasm]
   Genes: BLT82_RS04075

15. Butyrate transport via diffusion (extracellular to periplasm) (BUTtex)
   Butyrate (n-C4:0) [extracellular space] <=> Butyrate (n-C4:0) [periplasm]
   Genes: BLT82_RS04075

16. Calcium (Ca+2) transport via diffusion (extracellular to periplasm) (CA2tex), EC 3.6.3.8
   Calcium [extracellular space] <=> Calcium [periplasm]
   Genes: BLT82_RS04075

17. Cadmium (Cd+2) transport via diffusion (extracellular to periplasm) (CD2tex)
   Cadmium [extracellular space] <=> Cadmium [periplasm]
   Genes: BLT82_RS04075

18. Citrate transport via diffusion (extracellular to periplasm) (CITtex)
   Citrate [extracellular space] <=> Citrate [periplasm]

19. Cellobiose transport transport via diffusion extracellular to periplasm (CLBtex)
   Cellobiose [extracellular space] <=> Cellobiose [periplasm]
   Genes: BLT82_RS30140

20. Cellobiose transport via permease (CLBtpp)
   Cellobiose [periplasm] => Cellobiose [cytosol]

21. Chloride (Cl-1) transport via diffusion (extracellular to periplasm) (CLtex)
   Chloride [extracellular space] <=> Chloride [periplasm]
   Genes: BLT82_RS04075

22. CMP transport via diffusion (extracellular to periplasm) (CMPtex)
   CMP [extracellular space] <=> CMP [periplasm]

23. CO2 transport via diffusion (extracellular to periplasm) (CO2tex)
   CO2 [extracellular space] <=> CO2 [periplasm]
   Genes: BLT82_RS04075

24. Cobalt (Co+2) transport via diffusion (extracellular to periplasm) (COBALT2tex)
   Co2+ [extracellular space] <=> Co2+ [periplasm]
   Genes: BLT82_RS04075

25. L-carnitine transport via diffusion (extracellular to periplasm) (CRNtex)
   L-Carnitine [extracellular space] <=> L-Carnitine [periplasm]

26. Copper (Cu+2) transport via diffusion (extracellular to periplasm) (CU2tex)
   Cu2+ [extracellular space] <=> Cu2+ [periplasm]
   Genes: BLT82_RS04075

27. Copper (Cu+1) transport via diffusion (extracellular to periplasm) (CUtex)
   Cu+ [extracellular space] <=> Cu+ [periplasm]
   Genes: BLT82_RS04075

28. L-cysteine transport via diffusion (extracellular to periplasm) (CYStex)
   L-Cysteine [extracellular space] <=> L-Cysteine [periplasm]

29. D-Alanine transport via diffusion (extracellular to periplasm) (DALAtex)
   D-Alanine [extracellular space] <=> D-Alanine [periplasm]

30. DAMP transport via diffusion (extracellular to periplasm) (DAMPtex)
   DAMP [extracellular space] <=> DAMP [periplasm]

31. D-arabinose transport via diffusion (extracellular to periplasm) (DARBtex)
   D Arabinose [extracellular space] <=> D Arabinose [periplasm]
   Genes: BLT82_RS30140

32. Decanoate transport via diffusion (extracellular to periplasm) (DCAtex)
   Decanoate (n-C10:0) [extracellular space] <=> Decanoate (n-C10:0) [periplasm]

33. DCMP transport via diffusion (extracellular to periplasm) (DCMPtex)
   DCMP [extracellular space] <=> DCMP [periplasm]

34. DGMP transport via diffusion (extracellular to periplasm) (DGMPtex)
   DGMP [extracellular space] <=> DGMP [periplasm]

35. Deoxyguanosine transport via diffusion (extracellular to periplasm) (DGSNtex)
   Deoxyguanosine [extracellular space] <=> Deoxyguanosine [periplasm]

36. DTMP transport via diffusion (extracellular to periplasm) (DTMPtex)
   DTMP [extracellular space] <=> DTMP [periplasm]

37. Ethanesulfonate transport via diffusion (extracellular to periplasm) (ETHSO3tex)
   Ethanesulfonate [extracellular space] <=> Ethanesulfonate [periplasm]
   Genes: BLT82_RS04075

38. Ethanol transport via diffusion (extracellular to periplasm) (ETOHtex)
   Ethanol [extracellular space] <=> Ethanol [periplasm]
   Genes: BLT82_RS04075

39. Iron (II) transport via diffusion (extracellular to periplasm) (FE2tex)
   Fe2+ [extracellular space] <=> Fe2+ [periplasm]
   Genes: BLT82_RS04075

40. Iron (III) transport via diffusion (extracellular to periplasm) (FE3tex)
   Fe3+ [extracellular space] <=> Fe3+ [periplasm]
   Genes: BLT82_RS04075

41. Formate transport via diffusion (extracellular to periplasm) (FORtex)
   Formate [extracellular space] <=> Formate [periplasm]
   Genes: BLT82_RS04075

42. D-glucuronat transport via diffusion (extracellular to periplasm) (GLCURtex)
   D-Glucuronate [extracellular space] <=> D-Glucuronate [periplasm]
   Genes: BLT82_RS04075

43. Glycine betaine transport via diffusion (extracellular to periplasm) (GLYBtex)
   Glycine betaine [extracellular space] <=> Glycine betaine [periplasm]

44. Glycerol-3-phosphate transport via diffusion (extracellular to periplasm) (GLYC3Ptex)
   Glycerol 3-phosphate [extracellular space] <=> Glycerol 3-phosphate [periplasm]

45. Glycolate transport via diffusion (extracellular to periplasm) (GLYCLTtex)
   Glycolate [extracellular space] <=> Glycolate [periplasm]

46. Glycerol transport via diffusion (extracellular to periplasm) (GLYCtex)
   Glycerol [extracellular space] <=> Glycerol [periplasm]
   Genes: BLT82_RS04075

47. GMP transport via diffusion (extracellular to periplasm) (GMPtex)
   GMP [extracellular space] <=> GMP [periplasm]

48. H2O transport via diffusion (extracellular to periplasm) (H2Otex)
   H2O [extracellular space] <=> H2O [periplasm]
   Genes: BLT82_RS04075 (can also be spontaneous)

49. Hydrogen transport via diffusion (extracellular to periplasm) (H2tex)
   H2 [extracellular space] <=> H2 [periplasm]
   Genes: BLT82_RS04075

50. Proton transport via diffusion (extracellular to periplasm) (Htex)
   H+ [extracellular space] <=> H+ [periplasm]
   Genes: BLT82_RS04075

51. Hypoxanthine transport via diffusion (extracellular to periplasm) (HYXNtex)
   Hypoxanthine [extracellular space] <=> Hypoxanthine [periplasm]
   Genes: BLT82_RS04075

52. Citrate transport via diffusion extracellular to periplasm (ICITtex)
   Isocitrate [extracellular space] <=> Isocitrate [periplasm]

53. L-isoleucine transport via diffusion (extracellular to periplasm) (ILEtex)
   L-Isoleucine [extracellular space] <=> L-Isoleucine [periplasm]
   Genes: BLT82_RS04075

54. IMP transport via diffusion (extracellular to periplasm) (IMPtex)
   IMP [extracellular space] <=> IMP [periplasm]

55. Isethionate transport via diffusion (extracellular to periplasm) (ISETACtex)
   Isethionic acid [extracellular space] <=> Isethionic acid [periplasm]
   Genes: BLT82_RS04075

56. Potassium transport via diffusion (extracellular to periplasm) (Ktex)
   Potassium [extracellular space] <=> Potassium [periplasm]
   Genes: BLT82_RS04075

57. L-leucine transport via diffusion (extracellular to periplasm) (LEUtex)
   L-Leucine [extracellular space] <=> L-Leucine [periplasm]
   Genes: BLT82_RS04075

58. L-lysine transport via diffusion (extracellular to periplasm) (LYStex)
   L-Lysine [extracellular space] <=> L-Lysine [periplasm]
   Genes: BLT82_RS04075

59. Methanol transport via diffusion (extracellular to periplasm) (MEOHtex)
   Methanol [extracellular space] <=> Methanol [periplasm]
   Genes: BLT82_RS04075

60. Magnesium (Mg+2) transport via diffusion (extracellular to periplasm) (MG2tex)
   Magnesium [extracellular space] <=> Magnesium [periplasm]
   Genes: BLT82_RS04075

61. Manganese (Mn+2) transport via diffusion (extracellular to periplasm) (MNtex)
   Mn2+ [extracellular space] <=> Mn2+ [periplasm]
   Genes: BLT82_RS04075

62. Molybdate transport via diffusion (extracellular to periplasm) (MOBDtex)
   Molybdate [extracellular space] <=> Molybdate [periplasm]
   Genes: BLT82_RS04075

63. Methanesulfonate transport via diffusion (extracellular to periplasm) (MSO3tex)
   Methanesulfonate [extracellular space] <=> Methanesulfonate [periplasm]
   Genes: BLT82_RS04075

64. Sodium transport via diffusion (extracellular to periplasm) (NAtex)
   Sodium [extracellular space] <=> Sodium [periplasm]
   Genes: BLT82_RS04075

65. Ammonia transport via diffusion (extracellular to periplasm) (NH4tex)
   Ammonium [extracellular space] <=> Ammonium [periplasm]
   Genes: BLT82_RS04075 (can also be spontaneous)

66. Nickel transport via diffusion (extracellular to periplasm) (NI2tex)
   Nickel [extracellular space] <=> Nickel [periplasm]
   Genes: BLT82_RS04075

67. Nitrite transport via diffusion (extracellular to periplasm) (NO2tex)
   Nitrite [extracellular space] <=> Nitrite [periplasm]
   Genes: BLT82_RS04075

68. Nitrate transport via diffusion (extracellular to periplasm) (NO3tex)
   Nitrate [extracellular space] <=> Nitrate [periplasm]
   Genes: BLT82_RS04075

69. Octanoate transport via diffusion (extracellular to periplasm) (OCTAtex)
   Octanoate (n-C8:0) [extracellular space] <=> Octanoate (n-C8:0) [periplasm]

70. Phosphate transport via diffusion (extracellular to periplasm) (PItex)
   Phosphate [extracellular space] <=> Phosphate [periplasm]
   Genes: BLT82_RS04075

71. Propionate transport via diffusion (PPAtex)
   Propionate (n-C3:0) [extracellular space] <=> Propionate (n-C3:0) [periplasm]
   Genes: BLT82_RS04075

72. L-Prolinylglycine transport via diffusion (extracellular to periplasm) (PROGLYtex)
   L-Prolinylglycine [extracellular space] <=> L-Prolinylglycine [periplasm]

73. Putrescine transport via diffusion (extracellular to periplasm) (PTRCtex)
   Putrescine [extracellular space] <=> Putrescine [periplasm]

74. Pyruvate transport via diffusion (extracellular to periplasm) (PYRtex)
   Pyruvate [extracellular space] <=> Pyruvate [periplasm]
   Genes: BLT82_RS04075

75. Raffinose transport transport via diffusion extracellular to periplasm (RAFFtex)
   Raffinose [extracellular space] <=> Raffinose [periplasm]
   Genes: BLT82_RS30140

76. Ribose transport via diffusion (extracellular to periplasm) (RIBtex)
   D-Ribose [extracellular space] <=> D-Ribose [periplasm]

77. Salicin transport transport via diffusion extracellular to periplasm (SALCNtex)
   Salicin [extracellular space] <=> Salicin [periplasm]
   Genes: BLT82_RS30140

78. Shikimate transport via diffusion (extracellular to periplasm) (SKMtex)
   Shikimate [extracellular space] <=> Shikimate [periplasm]

79. Sulfate transport via diffusion (extracellular to periplasm) (SO4tex)
   Sulfate [extracellular space] <=> Sulfate [periplasm]
   Genes: BLT82_RS04075

80. Sulfoaceate transport via diffusion (extracellular to periplasm) (SULFACtex)
   Sulfoacetate [extracellular space] <=> Sulfoacetate [periplasm]
   Genes: BLT82_RS04075

81. D-tartrate transport via diffusion (extracellular to periplasm) (TARTRDtex)
   D-tartrate [extracellular space] <=> D-tartrate [periplasm]

82. Taurine transport via diffusion (extracellular to periplasm) (TAURtex)
   Taurine [extracellular space] <=> Taurine [periplasm]
   Genes: BLT82_RS04075

83. L-threonine transport via diffusion (extracellular to periplasm) (THRtex)
   L-Threonine [extracellular space] <=> L-Threonine [periplasm]

84. UMP transport via diffusion (extracellular to periplasm) (UMPtex)
   UMP [extracellular space] <=> UMP [periplasm]

85. Uracil transport via diffusion (extracellular to periplasm) (URAtex)
   Uracil [extracellular space] <=> Uracil [periplasm]

86. L-valine transport via diffusion (extracellular to periplasm) (VALtex)
   L-Valine [extracellular space] <=> L-Valine [periplasm]
   Genes: BLT82_RS04075

87. XMP transport via diffusion (extracellular to periplasm) (XMPtex)
   Xanthosine 5'-phosphate [extracellular space] <=> Xanthosine 5'-phosphate [periplasm]

88. Xanthosine transport via diffusion (extracellular to periplasm) (XTSNtex)
   Xanthosine [extracellular space] <=> Xanthosine [periplasm]

89. D-xylose transport via diffusion (extracellular to periplasm) (XYLtex)
   D-Xylose [extracellular space] <=> D-Xylose [periplasm]

90. Zinc (Zn+2) transport via diffusion (extracellular to periplasm) (Zn2tex)
   Zinc [extracellular space] <=> Zinc [periplasm]
   Genes: BLT82_RS04075